Organism: Homo sapiens
Evidence: text mining, prediction, high-throughput screens or automatic expansion of pathway diagrams; not curated as such by hand

Text-mined or predicted regulation:
Transcription factors without a cited paper, each regulates transcription of [this gene product]: CTCF, EGR1, ETS1, FOS, RUNX1, STAT1, ZNF263 [PAZAR, DoRothEA confidence D]

Intercellular roles and location: cell surface, cell surface enzyme, intracellular, transmembrane

Target: ZDHHC11B
Identifier: P0C7U3
Protein name: Probable palmitoyltransferase ZDHHC11B